AGORA2 Parabacteroides gordonii DSM 23371: ROS detoxification
Organism: Parabacteroides gordonii DSM 23371
3 reactions and 8 genes.
Reactions are grouped by the subsystem they have in other AGORA2 strains.

1. Superoxide Dismutase (SPODM), EC 1.15.1.1
   2 H+ + 2 superoxide -> Hydrogen peroxide + O2  (cytoplasm)
   Genes: g.207225.CDS.5291

2. hydrogen peroxide reductase (thioredoxin) (THIORDXi), EC 1.11.1.7
   Hydrogen peroxide + Reduced thioredoxin -> 2 H2O + Oxidized thioredoxin  (cytoplasm)
   Genes: g.207225.CDS.1778 or g.207225.CDS.5269 or g.207225.CDS.5241 or g.207225.CDS.4505 or g.207225.CDS.3900 or g.207225.CDS.1804

3. Hydrogen-Peroxide:Hydrogen-Peroxide Oxidoreductase Ec:1.11.1.6 (r0010)
   2 Hydrogen peroxide -> 2 H2O + O2  (cytoplasm)
   Genes: g.207225.CDS.5248 or g.207225.CDS.5248

Genes: g.207225.CDS.5291, g.207225.CDS.1778, g.207225.CDS.5269, g.207225.CDS.5241, g.207225.CDS.4505, g.207225.CDS.3900, g.207225.CDS.1804, g.207225.CDS.5248